Organism: Populus trichocarpa
Source: MapMan bin assignment (PLAZA 5.0)

Plastidial exonuclease (1):
- LOC18104473 (uncharacterized LOC18104473)

Mitochondrial exonuclease (1):
LOC18104577

MapMan bin: Cell cycle organisation > organellar DNA replication > RNA primer removal
Identifier: 13.5.6
Parent bin: Cell cycle organisation > organellar DNA replication
Child terms with annotated genes: Cell cycle organisation > organellar DNA replication > RNA primer removal > plastidial RNA exonuclease (1); Cell cycle organisation > organellar DNA replication > RNA primer removal > mitochondrial RNA exonuclease (1)
